Amino acid metabolism > biosynthesis > aspartate family > aspartate-derived amino acids > lysine > diaminopimelate epimerase
Oryza brachyantha, MapMan bin assignment (PLAZA 5.0)

Identifier: 4.1.2.2.3.4
Parent bin: Amino acid metabolism > biosynthesis > aspartate family > aspartate-derived amino acids > lysine

Genes assigned to this bin (1):
- LOC102710263 (diaminopimelate epimerase, chloroplastic)
